Organism: Elaeis guineensis
Source: MapMan bin assignment (PLAZA 5.0)

Genes assigned to this bin (1):
- p5.00_sc00099_p0001

MapMan bin: RNA processing > organelle machinery > RNA modification > C-to-U RNA editing > PPR-type RNA editing factor activities > RNA editing factor (CRR2)
Identifier: 16.11.3.3.4.62
Parent bin: RNA processing > organelle machinery > RNA modification > C-to-U RNA editing > PPR-type RNA editing factor activities
